Pathway: Toluene degradation - Duffyella gerundensis
KEGG pathway ege00623
Organism: Duffyella gerundensis (Prokaryotes > Bacteria > Enterobacteria > Duffyella)
Genes are placed on KEGG's reference pathway by orthology. The organism may not use every step.
Class: Metabolism > Xenobiotics biodegradation and metabolism

[Reactions]
3-Chloro-2-methyldienelactone => 3-Chloro-2-methylmaleylacetate. 3-Chloro-2-methyldienelactone + H2O <=> 3-Chloro-2-methylmaleylacetate (R09220, EC 3.1.1.45). Catalysed by carboxymethylenebutenolidase: ysgA (EM595_3298).
2-Chloro-5-methyl-cis-dienelactone => 2-Chloro-5-methylmaleylacetate. 2-Chloro-5-methyl-cis-dienelactone + H2O <=> 2-Chloro-5-methylmaleylacetate (R09222, EC 3.1.1.45). Catalysed by carboxymethylenebutenolidase: ysgA.
